One subsystem of EMBL GEMs Conexibacter woesei DSM 14684, a genome-scale metabolic model of Conexibacter woesei DSM 14684: 21 reactions and 19 genes.
The model file names no subsystems; reactions are grouped by the subsystem or pathway that their identifiers have in BiGG, VMH, KEGG or MetaCyc, so a group may be only a fragment of its pathway.

- H2O + (S)-3-Hydroxyisobutyryl-CoA => Coenzyme A + H+ + 3-Hydroxy-2-methylpropanoate in the cytosol. 3-hydroxyisobutyryl-CoA hydrolase (EC 3.1.2.4), no gene assigned.
- Nicotinamide adenine dinucleotide + 3-Hydroxy-2-methylpropanoate => H+ + Nicotinamide adenine dinucleotide - reduced + (S)-Methylmalonate semialdehyde in the cytosol. 3-hydroxyisobutyrate dehydrogenase (EC 1.1.1.35), no gene assigned.
- H+ + 2 Pyruvate => (S)-2-Acetolactate + CO2 in the cytosol. Acetolactate synthase (EC 2.2.1.6), encoded by (WP_012935048.1 and WP_012935049.1) or (WP_012935048.1 and WP_012936389.1).
- (R)-2,3-Dihydroxy-3-methylbutanoate + Nicotinamide adenine dinucleotide phosphate <=> (S)-2-Acetolactate + H+ + Nicotinamide adenine dinucleotide phosphate - reduced in the cytosol. Ketol-acid reductoisomerase (2,3-dihydroxy-3-methylbutanoate) (EC 1.1.1.86), encoded by WP_012935032.1.
- O2 + 2 Isobutyryl-CoA => 2 H2O + 2 2-Methylprop-2-enoyl-CoA in the cytosol. Acyl CoA dehydrogenase  isobutyryl CoA (EC 1.3.99.2), encoded by WP_012931721.1 or WP_012933609.1.
- (R)-2,3-Dihydroxy-3-methylbutanoate => 3-Methyl-2-oxobutanoate + H2O in the cytosol. Dihydroxy-acid dehydratase (2,3-dihydroxy-3-methylbutanoate) (EC 4.2.1.9), encoded by WP_012931908.1 or WP_012933246.1 or WP_012935137.1 or WP_012935912.1.
- 3-Methyl-2-oxobutanoate + Acetyl-CoA + H2O => 3-Carboxy-3-hydroxy-4-methylpentanoate + Coenzyme A + H+ in the cytosol. 2-isopropylmalate synthase (EC 2.3.3.13), encoded by WP_012935015.1 or WP_012935028.1.
- 2-Isopropylmaleate + H2O <=> 3-Carboxy-3-hydroxy-4-methylpentanoate in the cytosol. 2-isopropylmalate hydratase (EC 4.2.1.33), encoded by WP_012935019.1 or (WP_012935018.1 and WP_012935019.1).
- H2O + Nicotinamide adenine dinucleotide + L-Valine <=> 3-Methyl-2-oxobutanoate + H+ + Nicotinamide adenine dinucleotide - reduced + Ammonium in the cytosol. Valine dehydrogenase (EC 1.4.1.23, 1.4.1.9), encoded by WP_012933723.1.
- 2-Oxoglutarate + L-Valine <=> 3-Methyl-2-oxobutanoate + L-Glutamate in the cytosol. Valine transaminase (EC 2.6.1.6), encoded by WP_012935016.1 or WP_012937369.1.
- 2-Oxoglutarate + L-Isoleucine <=> (S)-3-Methyl-2-oxopentanoate + L-Glutamate in the cytosol. Isoleucine transaminase (EC 2.6.1.42), encoded by WP_012935016.1 or WP_012937369.1.
- 2-Oxoglutarate + L-Leucine <=> 4-Methyl-2-oxopentanoate + L-Glutamate in the cytosol. Leucine transaminase (EC 2.6.1.67), encoded by WP_012937369.1.
- 4-Methyl-2-oxopentanoate + L-Glutamate => 2-Oxoglutarate + L-Leucine in the cytosol. Leucine transaminase (irreversible) (EC 2.6.1.67), encoded by WP_012935016.1.
- H2O + L-Leucine + Nicotinamide adenine dinucleotide <=> 4-Methyl-2-oxopentanoate + H+ + Nicotinamide adenine dinucleotide - reduced + Ammonium in the cytosol. L leucine dehydrogenase (EC 1.4.1.9), encoded by WP_012933723.1.
- 3-Carboxy-2-hydroxy-4-methylpentanoate + Nicotinamide adenine dinucleotide => 3-Carboxy-4-methyl-2-oxopentanoate + H+ + Nicotinamide adenine dinucleotide - reduced in the cytosol. 3-isopropylmalate dehydrogenase (EC 1.1.1.85), encoded by WP_012935017.1.
- 3-Carboxy-4-methyl-2-oxopentanoate + H+ => 4-Methyl-2-oxopentanoate + CO2 in the cytosol. 2-Oxo-4-methyl-3-carboxypentanoate decarboxylation (EC 1.1.1.85), spontaneous (no gene).
- 3-Carboxy-2-hydroxy-4-methylpentanoate <=> 2-Isopropylmaleate + H2O in the cytosol. 3-isopropylmalate dehydratase (EC 4.2.1.33), encoded by WP_012935019.1 or (WP_012935018.1 and WP_012935019.1).
- L-Threonine => 2-Oxobutanoate + Ammonium in the cytosol. L-threonine deaminase (EC 4.3.1.19), encoded by WP_012935695.1.
- 2-Oxobutanoate + H+ + Pyruvate => (S)-2-Aceto-2-hydroxybutanoate + CO2 in the cytosol. 2-aceto-2-hydroxybutanoate synthase (EC 2.2.1.6), encoded by (WP_012935048.1 and WP_012935049.1) or (WP_012935048.1 and WP_012936389.1).
- (S)-2-Aceto-2-hydroxybutanoate + H+ + Nicotinamide adenine dinucleotide phosphate - reduced <=> (R)-2,3-Dihydroxy-3-methylpentanoate + Nicotinamide adenine dinucleotide phosphate in the cytosol. Ketol-acid reductoisomerase (2-Acetolactate) (EC 1.1.1.86), encoded by WP_012935032.1.
- (R)-2,3-Dihydroxy-3-methylpentanoate => (S)-3-Methyl-2-oxopentanoate + H2O in the cytosol. Dihydroxy-acid dehydratase (2,3-dihydroxy-3-methylpentanoate) (EC 4.2.1.9), encoded by WP_012931908.1 or WP_012933246.1 or WP_012935137.1 or WP_012935912.1.

Subsystem: Valine, leucine, and isoleucine metabolism